Organism: Aegilops umbellulata

Inferred computationally, by protein orthology, from the curated rice pathway; names of forms and residue numbers follow that pathway's proteins.

Steps in order:

Step 1. glutamate-1-semialdehyde 2,1-aminomutase
Inputs: glutamate-1-semialdehyde
Outputs: 5-amino-levulinate
Compartment: plastid stroma
Catalysed by: AeUmb.TA1851.r1.7UG0006580, glutamate-1-semialdehyde 2,1-aminomutase activity (EC 5.4.3.8)
Where:
  glutamate-1-semialdehyde = (S)-4-amino-5-oxopentanoic acid
  5-amino-levulinate = 5-ammoniolevulinate
Next: step 2

Step 2. porphobilinogen synthase
Inputs: 2 5-amino-levulinate
Outputs: PBG + 2 H2O
Compartment: plastid stroma
Catalysed by: AeUmb.TA1851.r1.7UG0021550, porphobilinogen synthase activity (EC 4.2.1.24)
Where:
  PBG = porphobilinogen(1-)
Next: step 3

Step 3. hydroxymethylbilane synthase
Inputs: 4 PBG + H2O
Outputs: 4 NH3 + HMBL
Compartment: plastid stroma
Catalysed by: AeUmb.TA1851.r1.4UG0027620, hydroxymethylbilane synthase activity (EC 2.5.1.61)
Where:
  HMBL = preuroporphyrinogen(8-)
Next: step 4

Step 4. uroporphyrinogen-III synthase
Inputs: HMBL
Outputs: H2O + uroporphyrinogen-III
Compartment: plastid stroma
Catalysed by: AeUmb.TA1851.r1.4UG0041200, uroporphyrinogen-III synthase activity (EC 4.2.1.75)

Genes (4): AeUmb.TA1851.r1.4UG0027620, AeUmb.TA1851.r1.4UG0041200, AeUmb.TA1851.r1.7UG0006580, AeUmb.TA1851.r1.7UG0021550

These steps make up the pathway: Tetrapyrrole biosynthesis I
Plant Reactome R-AUM-4827054; GO: tetrapyrrole biosynthetic process (GO:0033014)

Parent pathway: Cofactor biosyntheses